A KEGG organism pathway
Organism: Trichechus manatus latirostris (Florida manatee) (Eukaryotes > Animals > Mammals > other Eutheria)
Genes are placed on KEGG's reference pathway by orthology. The organism may not use every step.

Reaction sequence 1:
1) Pyruvate + Thiamin diphosphate => 2-(alpha-Hydroxyethyl)thiamine diphosphate. Pyruvate + Thiamin diphosphate <=> 2-(alpha-Hydroxyethyl)thiamine diphosphate + CO2 (R00014, EC 1.2.4.1). Catalysed by pyruvate dehydrogenase E1 component subunit alpha: PDHA2 (101343462), PDHA1 (101351614); pyruvate dehydrogenase E1 component subunit beta: PDHB (101341695).
2) 2-(alpha-Hydroxyethyl)thiamine diphosphate + Enzyme N6-(lipoyl)lysine <=> [Dihydrolipoyllysine-residue acetyltransferase] S-acetyldihydrolipoyllysine + Thiamin diphosphate (R03270, EC 1.2.4.1). Catalysed by pyruvate dehydrogenase E1 component subunit alpha: PDHA2, PDHA1; pyruvate dehydrogenase E1 component subunit beta: PDHB.
3) [Dihydrolipoyllysine-residue acetyltransferase] S-acetyldihydrolipoyllysine => Acetyl-CoA + Enzyme N6-(dihydrolipoyl)lysine. Acetyl-CoA + Enzyme N6-(dihydrolipoyl)lysine <=> CoA + [Dihydrolipoyllysine-residue acetyltransferase] S-acetyldihydrolipoyllysine (R02569, EC 2.3.1.12). Catalysed by pyruvate dehydrogenase E2 component (dihydrolipoyllysine-residue acetyltransferase): DLAT (101347021).
* Alternative to steps 1-3: Pyruvate => Acetyl-CoA. Pyruvate + CoA + NAD+ <=> Acetyl-CoA + CO2 + NADH + H+ (R00209, EC 1.2.1.104). Catalysed by pyruvate dehydrogenase E1 component subunit alpha: PDHA2, PDHA1; pyruvate dehydrogenase E1 component subunit beta: PDHB; dihydrolipoyl dehydrogenase: DLD (101351699); pyruvate dehydrogenase E2 component (dihydrolipoyllysine-residue acetyltransferase): DLAT.
4) Enzyme N6-(dihydrolipoyl)lysine <=> Enzyme N6-(lipoyl)lysine. Enzyme N6-(dihydrolipoyl)lysine + NAD+ <=> Enzyme N6-(lipoyl)lysine + NADH + H+ (R07618, EC 1.8.1.4). Catalysed by dihydrolipoyl dehydrogenase: DLD.

Reaction sequence 2:
1) Glycine + Lipoylprotein <=> [Protein]-S8-aminomethyldihydrolipoyllysine + CO2 (R03425, EC 1.4.4.2). Catalysed by glycine cleavage system P protein (glycine dehydrogenase): GLDC (101357455).
2) [Protein]-S8-aminomethyldihydrolipoyllysine + Tetrahydrofolate <=> Dihydrolipoylprotein + 5,10-Methylenetetrahydrofolate + Ammonia (R04125, EC 2.1.2.10). Catalysed by glycine cleavage system T protein (aminomethyltransferase): AMT (101357508).
3) Dihydrolipoylprotein <=> Lipoylprotein. Dihydrolipoylprotein + NAD+ <=> Lipoylprotein + NADH + H+ (R03815, EC 1.8.1.4). Catalysed by dihydrolipoyl dehydrogenase: DLD.
4) From the substrate of step 2: Glycine + Tetrahydrofolate => Ammonia + 5,10-Methylenetetrahydrofolate. Glycine + Tetrahydrofolate + NAD+ <=> 5,10-Methylenetetrahydrofolate + Ammonia + CO2 + NADH + H+ (R01221, EC 1.4.1.27). Catalysed by glycine cleavage system P protein (glycine dehydrogenase): GLDC; dihydrolipoyl dehydrogenase: DLD; glycine cleavage system T protein (aminomethyltransferase): AMT; glycine cleavage system H protein: GCSH (101345456).

Reaction sequence 3:
1) Octanoyl-[acp] => [Glycine cleavage system H]-N6-octanoyl-L-lysine. Octanoyl-[acp] + Glycine cleavage system H <=> [Glycine cleavage system H]-N6-octanoyl-L-lysine + Acyl-carrier protein (R12428, EC 2.3.1.181). Catalysed by lipoyl(octanoyl) transferase 2: LIPT2 (101353164).
2) [Glycine cleavage system H]-N6-octanoyl-L-lysine => Dihydrolipoylprotein. [Glycine cleavage system H]-N6-octanoyl-L-lysine + [Fe-S] cluster scaffold protein carrying a [4Fe-4S]2+ cluster + 2 S-Adenosyl-L-methionine + 2 Reduced [2Fe-2S] ferredoxin + 8 H+ <=> Dihydrolipoylprotein + [Fe-S] cluster scaffold protein + 2 Hydrogen sulfide + 4 Fe2+ + 2 L-Methionine + 2 5'-Deoxyadenosine + 2 Oxidized [2Fe-2S] ferredoxin (R12424, EC 2.8.1.8). Catalysed by lipoyl synthase: LIAS (101356573).
3) Dihydrolipoylprotein => Enzyme N6-(dihydrolipoyl)lysine. Dihydrolipoylprotein + Lipoyl-carrier protein E2 <=> Glycine cleavage system H + Enzyme N6-(dihydrolipoyl)lysine (R12432, EC 2.3.1.204). Catalysed by lipoyltransferase 1: LIPT1 (101361403).

Reaction sequence 4:
1) Octanoyl-[acp] => [Lipoyl-carrier protein E2]-N6-octanoyl-L-lysine. Octanoyl-[acp] + Lipoyl-carrier protein E2 <=> [Lipoyl-carrier protein E2]-N6-octanoyl-L-lysine + Acyl-carrier protein (R12427, EC 2.3.1.181). Catalysed by lipoyltransferase 1: LIPT1.
2) [Lipoyl-carrier protein E2]-N6-octanoyl-L-lysine => Enzyme N6-(dihydrolipoyl)lysine. [Lipoyl-carrier protein E2]-N6-octanoyl-L-lysine + [Fe-S] cluster scaffold protein carrying a [4Fe-4S]2+ cluster + 2 S-Adenosyl-L-methionine + 2 Reduced [2Fe-2S] ferredoxin + 8 H+ <=> Enzyme N6-(dihydrolipoyl)lysine + [Fe-S] cluster scaffold protein + 2 Hydrogen sulfide + 4 Fe2+ + 2 L-Methionine + 2 5'-Deoxyadenosine + 2 Oxidized [2Fe-2S] ferredoxin (R12423, EC 2.8.1.8). Catalysed by lipoyl synthase: LIAS.
3) From the substrate of step 1: Octanoyl-[acp] => [Glycine cleavage system H]-N6-octanoyl-L-lysine. Reaction R12428 (LIPT2), as in step 1 of reaction sequence 3.
4) [Glycine cleavage system H]-N6-octanoyl-L-lysine => Dihydrolipoylprotein. Reaction R12424 (LIAS), as in step 2 of reaction sequence 3.

Further reactions:
* Links Enzyme N6-(dihydrolipoyl)lysine + 2-Methylpropanoyl-CoA and [Dihydrolipoyllysine-residue (2-methylpropanoyl)transferase] S-(2-methylpropanoyl)dihydrolipoyllysine. 2-Methylpropanoyl-CoA + Enzyme N6-(dihydrolipoyl)lysine <=> CoA + [Dihydrolipoyllysine-residue (2-methylpropanoyl)transferase] S-(2-methylpropanoyl)dihydrolipoyllysine (R02662, EC 2.3.1.168). Catalysed by 2-oxoisovalerate dehydrogenase E2 component (dihydrolipoyl transacylase): DBT (101344068).
* Links Enzyme N6-(dihydrolipoyl)lysine + (S)-2-Methylbutanoyl-CoA and [Dihydrolipoyllysine-residue (2-methylpropanoyl)transferase] S-(2-methylbutanoyl)dihydrolipoyllysine. (S)-2-Methylbutanoyl-CoA + Enzyme N6-(dihydrolipoyl)lysine <=> CoA + [Dihydrolipoyllysine-residue (2-methylpropanoyl)transferase] S-(2-methylbutanoyl)dihydrolipoyllysine (R03174, EC 2.3.1.168). Catalysed by 2-oxoisovalerate dehydrogenase E2 component (dihydrolipoyl transacylase): DBT.
* Links Enzyme N6-(dihydrolipoyl)lysine + 3-Methylbutanoyl-CoA and [Dihydrolipoyllysine-residue (2-methylpropanoyl)transferase] S-(3-methylbutanoyl)dihydrolipoyllysine. 3-Methylbutanoyl-CoA + Enzyme N6-(dihydrolipoyl)lysine <=> CoA + [Dihydrolipoyllysine-residue (2-methylpropanoyl)transferase] S-(3-methylbutanoyl)dihydrolipoyllysine (R04097, EC 2.3.1.168). Catalysed by 2-oxoisovalerate dehydrogenase E2 component (dihydrolipoyl transacylase): DBT.
* 2-Oxoglutarate + Thiamin diphosphate => 3-Carboxy-1-hydroxypropyl-ThPP. 2-Oxoglutarate + Thiamin diphosphate <=> 3-Carboxy-1-hydroxypropyl-ThPP + CO2 (R00621, EC 1.2.4.2). Catalysed by 2-oxoglutarate dehydrogenase E1 component: OGDH (101347871), OGDHL (101341118).
* 3-Carboxy-1-hydroxypropyl-ThPP + Enzyme N6-(lipoyl)lysine <=> [Dihydrolipoyllysine-residue succinyltransferase] S-succinyldihydrolipoyllysine + Thiamin diphosphate (R03316, EC 1.2.4.2). Catalysed by 2-oxoglutarate dehydrogenase E1 component: OGDH, OGDHL.
* Links Thiamin diphosphate + 3-Methyl-2-oxobutanoic acid and 2-Methyl-1-hydroxypropyl-ThPP. 3-Methyl-2-oxobutanoic acid + Thiamin diphosphate <=> 2-Methyl-1-hydroxypropyl-ThPP + CO2 (R07599, EC 1.2.4.4). Catalysed by 2-oxoisovalerate dehydrogenase E1 component subunit alpha: BCKDHA (101343046); 2-oxoisovalerate dehydrogenase E1 component subunit beta: BCKDHB (101359226).
* Links 2-Methyl-1-hydroxypropyl-ThPP + Enzyme N6-(lipoyl)lysine and Thiamin diphosphate + [Dihydrolipoyllysine-residue (2-methylpropanoyl)transferase] S-(2-methylpropanoyl)dihydrolipoyllysine. 2-Methyl-1-hydroxypropyl-ThPP + Enzyme N6-(lipoyl)lysine <=> [Dihydrolipoyllysine-residue (2-methylpropanoyl)transferase] S-(2-methylpropanoyl)dihydrolipoyllysine + Thiamin diphosphate (R07600, EC 1.2.4.4). Catalysed by 2-oxoisovalerate dehydrogenase E1 component subunit alpha: BCKDHA; 2-oxoisovalerate dehydrogenase E1 component subunit beta: BCKDHB.
* Links Thiamin diphosphate + 4-Methyl-2-oxopentanoate and 3-Methyl-1-hydroxybutyl-ThPP. 4-Methyl-2-oxopentanoate + Thiamin diphosphate <=> 3-Methyl-1-hydroxybutyl-ThPP + CO2 (R07601, EC 1.2.4.4). Catalysed by 2-oxoisovalerate dehydrogenase E1 component subunit alpha: BCKDHA; 2-oxoisovalerate dehydrogenase E1 component subunit beta: BCKDHB.
* Links 3-Methyl-1-hydroxybutyl-ThPP + Enzyme N6-(lipoyl)lysine and Thiamin diphosphate + [Dihydrolipoyllysine-residue (2-methylpropanoyl)transferase] S-(3-methylbutanoyl)dihydrolipoyllysine. 3-Methyl-1-hydroxybutyl-ThPP + Enzyme N6-(lipoyl)lysine <=> [Dihydrolipoyllysine-residue (2-methylpropanoyl)transferase] S-(3-methylbutanoyl)dihydrolipoyllysine + Thiamin diphosphate (R07602, EC 1.2.4.4). Catalysed by 2-oxoisovalerate dehydrogenase E1 component subunit alpha: BCKDHA; 2-oxoisovalerate dehydrogenase E1 component subunit beta: BCKDHB.
* Links Thiamin diphosphate + (S)-3-Methyl-2-oxopentanoic acid and 2-Methyl-1-hydroxybutyl-ThPP. (S)-3-Methyl-2-oxopentanoic acid + Thiamin diphosphate <=> 2-Methyl-1-hydroxybutyl-ThPP + CO2 (R07603, EC 1.2.4.4). Catalysed by 2-oxoisovalerate dehydrogenase E1 component subunit alpha: BCKDHA; 2-oxoisovalerate dehydrogenase E1 component subunit beta: BCKDHB.
* Links 2-Methyl-1-hydroxybutyl-ThPP + Enzyme N6-(lipoyl)lysine and Thiamin diphosphate + [Dihydrolipoyllysine-residue (2-methylpropanoyl)transferase] S-(2-methylbutanoyl)dihydrolipoyllysine. 2-Methyl-1-hydroxybutyl-ThPP + Enzyme N6-(lipoyl)lysine <=> [Dihydrolipoyllysine-residue (2-methylpropanoyl)transferase] S-(2-methylbutanoyl)dihydrolipoyllysine + Thiamin diphosphate (R07604, EC 1.2.4.4). Catalysed by 2-oxoisovalerate dehydrogenase E1 component subunit alpha: BCKDHA; 2-oxoisovalerate dehydrogenase E1 component subunit beta: BCKDHB.
* Thiamin diphosphate + 2-Oxoadipate => 4-Carboxy-1-hydroxybutyryl-ThPP. 2-Oxoadipate + Thiamin diphosphate <=> 4-Carboxy-1-hydroxybutyryl-ThPP + CO2 (R13166, EC 1.2.4.-). Catalysed by 2-oxoadipate dehydrogenase E1 component: DHTKD1 (101351336).
* 4-Carboxy-1-hydroxybutyryl-ThPP + Enzyme N6-(lipoyl)lysine <=> [Dihydrolipoyllysine-residue succinyltransferase] S-glutaryldihydrolipoyllysine + Thiamin diphosphate (R13167, EC 1.2.4.-). Catalysed by 2-oxoadipate dehydrogenase E1 component: DHTKD1.
* [Dihydrolipoyllysine-residue succinyltransferase] S-glutaryldihydrolipoyllysine => Enzyme N6-(dihydrolipoyl)lysine + Glutaryl-CoA. Glutaryl-CoA + Enzyme N6-(dihydrolipoyl)lysine <=> CoA + [Dihydrolipoyllysine-residue succinyltransferase] S-glutaryldihydrolipoyllysine (R02571, EC 2.3.1.61). Catalysed by 2-oxoglutarate dehydrogenase E2 component (dihydrolipoamide succinyltransferase): DLST (101354647).
* [Dihydrolipoyllysine-residue succinyltransferase] S-succinyldihydrolipoyllysine => Succinyl-CoA + Enzyme N6-(dihydrolipoyl)lysine. Succinyl-CoA + Enzyme N6-(dihydrolipoyl)lysine <=> CoA + [Dihydrolipoyllysine-residue succinyltransferase] S-succinyldihydrolipoyllysine (R02570, EC 2.3.1.61). Catalysed by 2-oxoglutarate dehydrogenase E2 component (dihydrolipoamide succinyltransferase): DLST.
* (R)-Lipoate => Lipoyl-AMP. ATP + (R)-Lipoate <=> Diphosphate + Lipoyl-AMP (R07770, EC 6.3.1.20). Catalysed by medium-chain acyl-CoA ligase / lipoate-activating enzyme: ACSM1 (101348158).
* Lipoyl-AMP => Enzyme N6-(lipoyl)lysine. Lipoyl-AMP + Lipoyl-carrier protein E2 <=> Enzyme N6-(lipoyl)lysine + AMP (R12450). Catalysed by lipoyltransferase 1: LIPT1.

Compounds on the reference map, across all species:
CO2; Ammonia; Pyruvate; Acetyl-CoA; 2-Oxoglutarate; Glycine; Thiamin diphosphate; Succinyl-CoA; Tetrahydrofolate; 3-Methyl-2-oxobutanoic acid; 5,10-Methylenetetrahydrofolate; 4-Methyl-2-oxopentanoate; 2-Oxoadipate; Glutaryl-CoA; 2-Methylpropanoyl-CoA; (S)-3-Methyl-2-oxopentanoic acid; [Protein]-S8-aminomethyldihydrolipoyllysine; Octanoyl-CoA; Lipoylprotein; Dihydrolipoate; 3-Methylbutanoyl-CoA; Dihydrolipoylprotein; 2-(alpha-Hydroxyethyl)thiamine diphosphate; 3-Carboxy-1-hydroxypropyl-ThPP; Octanoyl-[acp]; [Dihydrolipoyllysine-residue succinyltransferase] S-glutaryldihydrolipoyllysine; Octanoic acid; Enzyme N6-(lipoyl)lysine; Enzyme N6-(dihydrolipoyl)lysine; 3-Methyl-1-hydroxybutyl-ThPP; [Dihydrolipoyllysine-residue (2-methylpropanoyl)transferase] S-(3-methylbutanoyl)dihydrolipoyllysine; 2-Methyl-1-hydroxypropyl-ThPP; [Dihydrolipoyllysine-residue (2-methylpropanoyl)transferase] S-(2-methylpropanoyl)dihydrolipoyllysine; 2-Methyl-1-hydroxybutyl-ThPP; [Dihydrolipoyllysine-residue (2-methylpropanoyl)transferase] S-(2-methylbutanoyl)dihydrolipoyllysine; (S)-2-Methylbutanoyl-CoA; Lipoyl-AMP; (R)-Lipoate; [Dihydrolipoyllysine-residue succinyltransferase] S-succinyldihydrolipoyllysine; [Dihydrolipoyllysine-residue acetyltransferase] S-acetyldihydrolipoyllysine; [Glycine cleavage system H]-N6-octanoyl-L-lysine; [Lipoyl-carrier protein E2]-N6-octanoyl-L-lysine; Dihydrolipoyl-AMP; 4-Carboxy-1-hydroxybutyryl-ThPP

This pathway is Lipoic acid metabolism - Trichechus manatus latirostris (Florida manatee).
KEGG pathway tmu00785
Class: Metabolism > Metabolism of cofactors and vitamins

Modules complete in this genome:
* Glycine cleavage system (M00621)
* Pyruvate oxidation, pyruvate => acetyl-CoA (M00307)
* Lipoic acid biosynthesis, eukaryotes, octanoyl-ACP => dihydrolipoyl-H (M00882)
* Lipoic acid biosynthesis, animals and bacteria, octanoyl-ACP => dihydrolipoyl-H => dihydrolipoyl-E2 (M00883)

Related pathways:
* Citrate cycle (TCA cycle); Fatty acid biosynthesis; Glycine, serine and threonine metabolism; Valine, leucine and isoleucine degradation; Lysine degradation; Pyruvate metabolism
